Pathway: Phosphotransferase system (PTS) - Neisseria shayeganii
KEGG pathway nsg02060
Organism: Neisseria shayeganii (Prokaryotes > Bacteria > Betaproteobacteria > Neisseria)
Derived from the reference map by orthology, which does not show that the pathway is active here.
Class: Environmental Information Processing > Membrane transport

[Interactions and regulation (reference wiring, genes placed by orthology)]
- ptsP activates H3L94_00735 [ptsH] by phosphorylation.
- H3L94_00735 [ptsH] activates H3L94_00730 [manXa] by phosphorylation.
- H3L94_00730 [manXa] is linked to D-Mannose 6-phosphate (relation type not given).
- D-Mannose is linked to H3L94_00730 [manXa] (relation type not given).
- Nitrogen is linked to ptsN (relation type not given).

[Genes]
- ptsP (H3L94_00740): phosphoenolpyruvate--protein phosphotransferase [K08483; EC 2.7.3.9]
- H3L94_00735: HPr family phosphocarrier protein [K02784]
- H3L94_00730: PTS mannose transporter subunit IIA [K02793; EC 2.7.1.191]
- ptsN (H3L94_03160): PTS IIA-like nitrogen regulatory protein PtsN [K02806; EC 2.7.1.-]
